Organism: Atrichornis clamosus. Proteins placed by automatic annotation (unreviewed entries).

Sub-pathway: AMP from IMP
Step 1 of 2: adenylosuccinate synthase (EC 6.3.4.4). Genes: Adssl1a (ATRCLA_R12544, A0A852NCF8), Adss (ATRCLA_R02216, A0A852P4Y0)
  IMP + L-aspartate + GTP = N(6)-(1,2-dicarboxyethyl)-AMP + GDP + phosphate + 2 H(+) [RHEA:15753]
Step 2 of 2: adenylosuccinate lyase (EC 4.3.2.2). Genes: Adsl (ATRCLA_R02612, A0A852PNT6)
  (2S)-2-[5-amino-1-(5-phospho-beta-D-ribosyl)imidazole-4-carboxamido]succinate = 5-amino-1-(5-phospho-beta-D-ribosyl)imidazole-4-carboxamide + fumarate [RHEA:23920]
  N(6)-(1,2-dicarboxyethyl)-AMP = fumarate + AMP [RHEA:16853]

Pathway: AMP biosynthesis via de novo pathway (purine metabolism) in Atrichornis clamosus.
